Organism: Flavisolibacter ginsengisoli DSM 18119. Proteins placed by automatic annotation (unreviewed entries).

Sub-pathway: chorismate from D-erythrose 4-phosphate and phosphoenolpyruvate
Step 3 of 7: 3-dehydroquinate dehydratase (EC 4.2.1.10). Genes: aroQ (SAMN02745131_00712, A0A1M4UMJ4)
  3-dehydroquinate = 3-dehydroshikimate + H2O [RHEA:21096]
Step 5 of 7: shikimate kinase (EC 2.7.1.71). Genes: aroK (SAMN02745131_02723, A0A1M5BXV9)
  shikimate + ATP = 3-phosphoshikimate + ADP + H(+) [RHEA:13121]
Step 6 of 7: 3-phosphoshikimate 1-carboxyvinyltransferase (EC 2.5.1.19). Genes: aroA (SAMN02745131_01284, A0A1M4WZW1)
  3-phosphoshikimate + phosphoenolpyruvate = 5-O-(1-carboxyvinyl)-3-phosphoshikimate + phosphate [RHEA:21256]
Step 7 of 7: chorismate synthase (EC 4.2.3.5). Genes: aroC (SAMN02745131_01283, A0A1M4X0B6)
  5-O-(1-carboxyvinyl)-3-phosphoshikimate = chorismate + phosphate [RHEA:21020]

Pathway: chorismate biosynthesis (metabolic intermediate biosynthesis) in Flavisolibacter ginsengisoli DSM 18119.
